Organism: Flavobacterium suncheonense GH29-5 = DSM 17707. Proteins placed by automatic annotation (unreviewed entries).

Sub-pathway: glycine from L-threonine
Step 2 of 2: glycine C-acetyltransferase (EC 2.3.1.29). Genes: kbl (Q764_02000, A0A0A2MFG9)
  glycine + acetyl-CoA = (2S)-2-amino-3-oxobutanoate + CoA [RHEA:20736]

Pathway: L-threonine degradation via oxydo-reductase pathway (amino-acid degradation) in Flavobacterium suncheonense GH29-5 = DSM 17707.
